One subsystem of AGORA2 Fenollaria timonensis GD5, a genome-scale metabolic model of Fenollaria timonensis GD5, version 2.01: 227 reactions (part 2 of 2).

- Glycylphenylalanine [extracellular space] <-> Glycylphenylalanine [periplasm]. Glycylphenylalanine diffusion extracellular to periplasm, no gene assigned.
- ATP [cytosol] + Glycylphenylalanine [periplasm] + Water [cytosol] -> ADP [cytosol] + Glycylphenylalanine [cytosol] + proton [cytosol] + hydrogenphosphate [cytosol]. Glycyl-L-phenylalanine transport via ABC system, periplasmatic, no gene assigned.
- Glycylproline [extracellular space] <-> Glycylproline [periplasm]. Glycylproline diffusion extracellular to periplasm, no gene assigned.
- ATP [cytosol] + Glycylproline [periplasm] + Water [cytosol] -> ADP [cytosol] + Glycylproline [cytosol] + proton [cytosol] + hydrogenphosphate [cytosol]. Glycyl-L-proline transport via ABC system, periplasmatic, no gene assigned.
- Glycyl-L-tyrosine [extracellular space] <-> Glycyl-L-tyrosine [periplasm]. Glycyl-L-tyrosine diffusion extracellular to periplasm, no gene assigned.
- ATP [cytosol] + Glycyl-L-tyrosine [periplasm] + Water [cytosol] -> ADP [cytosol] + Glycyl-L-tyrosine [cytosol] + proton [cytosol] + hydrogenphosphate [cytosol]. Glycyl-L-tyrosine transport via ABC system, periplasmatic, no gene assigned.
- Glycine [extracellular space] <-> Glycine [periplasm]. Glycine diffusion extracellular to periplasm, no gene assigned.
- Glycine [periplasm] + Sodium [periplasm] <-> Glycine [cytosol] + Sodium [cytosol]. glycine reversible transport via sodium symport, periplasmatic, no gene assigned.
- Water [extracellular space] <-> Water [periplasm]. Water diffusion extracellular to periplasm, no gene assigned.
- Water [periplasm] <-> Water [cytosol]. H2O Transport via Diffusion, periplasmatic, no gene assigned.
- ATP [cytosol] + Water [cytosol] + Hg2+ [cytosol] -> ADP [cytosol] + proton [cytosol] + Hg2+ [periplasm] + hydrogenphosphate [cytosol]. Mercury (Hg+2) ABC transporter, periplasmatic, no gene assigned.
- Hg2+ [extracellular space] <-> Hg2+ [periplasm]. Hg2+ diffusion extracellular to periplasm, no gene assigned.
- L-histidine [extracellular space] <-> L-histidine [periplasm]. L-histidine diffusion extracellular to periplasm, no gene assigned.
- proton [periplasm] + L-histidine [periplasm] <-> proton [cytosol] + L-histidine [cytosol]. L-histidine reversible transport via proton symport, periplasmatic, no gene assigned.
- proton [extracellular space] <-> proton [periplasm]. proton diffusion extracellular to periplasm, no gene assigned.
- L-isoleucine [extracellular space] <-> L-isoleucine [periplasm]. L-isoleucine diffusion extracellular to periplasm, no gene assigned.
- proton [periplasm] + L-isoleucine [periplasm] <-> proton [cytosol] + L-isoleucine [cytosol]. L-isoleucine reversible transport via proton symport, periplasmatic, no gene assigned.
- Indole [extracellular space] <-> Indole [periplasm]. Indole diffusion extracellular to periplasm, no gene assigned.
- proton [periplasm] + Indole [periplasm] <-> proton [cytosol] + Indole [cytosol]. Indole transport via proton symport, reversible, periplasmatic, no gene assigned.
- potassium [extracellular space] <-> potassium [periplasm]. potassium diffusion extracellular to periplasm, no gene assigned.
- potassium [periplasm] <-> potassium [cytosol]. potassium transport via uniport reversible (facilitated diffusion), periplasmatic, no gene assigned.
- Lactose [extracellular space] <-> Lactose [periplasm]. Lactose diffusion extracellular to periplasm, no gene assigned.
- ATP [cytosol] + Water [cytosol] + Lactose [periplasm] -> ADP [cytosol] + proton [cytosol] + Lactose [cytosol] + hydrogenphosphate [cytosol]. lactose transport via ABC system (import), periplasmatic, no gene assigned.
- L-leucine [extracellular space] <-> L-leucine [periplasm]. L-leucine diffusion extracellular to periplasm, no gene assigned.
- proton [periplasm] + L-leucine [periplasm] <-> proton [cytosol] + L-leucine [cytosol]. L-leucine reversible transport via proton symport, periplasmatic, no gene assigned.
- L-lysine [extracellular space] <-> L-lysine [periplasm]. L-lysine diffusion extracellular to periplasm, no gene assigned.
- proton [periplasm] + L-lysine [cytosol] <-> proton [cytosol] + L-lysine [periplasm]. L-lysine transport out via proton antiport reversible, periplasmatic, no gene assigned.
- Maltose [extracellular space] <-> Maltose [periplasm]. Maltose diffusion extracellular to periplasm, no gene assigned.
- ATP [cytosol] + Water [cytosol] + Maltose [periplasm] -> ADP [cytosol] + proton [cytosol] + Maltose [cytosol] + hydrogenphosphate [cytosol]. maltose transport via ABC system, periplasmatic (EC 3.6.3.19), no gene assigned.
- Maltose [periplasm] + Phosphoenolpyruvate [cytosol] -> Maltose 6-phosphate [cytosol] + Pyruvate [cytosol]. maltose transport via PEP:Pyr PTS, periplasmatic, no gene assigned.
- D-Mannose [extracellular space] <-> D-Mannose [periplasm]. D-Mannose diffusion extracellular to periplasm, no gene assigned.
- ATP [cytosol] + Water [cytosol] + D-Mannose [periplasm] -> ADP [cytosol] + proton [cytosol] + D-Mannose [cytosol] + hydrogenphosphate [cytosol]. mannose transport via ABC transporter, periplasmatic, no gene assigned.
- D-Mannose [periplasm] + Phosphoenolpyruvate [cytosol] -> D-Mannose 6-phosphate [cytosol] + Pyruvate [cytosol]. D-mannose transport via PEP:Pyr PTS, periplasmatic, no gene assigned.
- L-methionyl-L-alanine [extracellular space] <-> L-methionyl-L-alanine [periplasm]. L-methionyl-L-alanine diffusion extracellular to periplasm, no gene assigned.
- ATP [cytosol] + Water [cytosol] + L-methionyl-L-alanine [periplasm] -> ADP [cytosol] + proton [cytosol] + L-methionyl-L-alanine [cytosol] + hydrogenphosphate [cytosol]. L-methionyl-L-alanine transport via ABC system, periplasmatic, no gene assigned.
- L-methionine-R-sulfoxide [extracellular space] <-> L-methionine-R-sulfoxide [periplasm]. L-methionine-R-sulfoxide diffusion extracellular to periplasm, no gene assigned.
- ATP [cytosol] + Water [cytosol] + L-methionine-R-sulfoxide [periplasm] -> ADP [cytosol] + proton [cytosol] + L-methionine-R-sulfoxide [cytosol] + hydrogenphosphate [cytosol]. L-methionine R-oxide transport via ABC system, periplasmatic, no gene assigned.
- L-Methionine Sulfoxide [extracellular space] <-> L-Methionine Sulfoxide [periplasm]. L-Methionine Sulfoxide diffusion extracellular to periplasm, no gene assigned.
- ATP [cytosol] + Water [cytosol] + L-Methionine Sulfoxide [periplasm] -> ADP [cytosol] + proton [cytosol] + L-Methionine Sulfoxide [cytosol] + hydrogenphosphate [cytosol]. L-methionine S-oxide transport via ABC system, periplasmatic, no gene assigned.
- D-Methionine [extracellular space] <-> D-Methionine [periplasm]. D-Methionine diffusion extracellular to periplasm, no gene assigned.
- ATP [cytosol] + Water [cytosol] + D-Methionine [periplasm] -> ADP [cytosol] + proton [cytosol] + D-Methionine [cytosol] + hydrogenphosphate [cytosol]. D-methionine transport via ABC system, periplasmatic, no gene assigned.
- L-methionine [extracellular space] <-> L-methionine [periplasm]. L-methionine diffusion extracellular to periplasm, no gene assigned.
- ATP [cytosol] + Water [cytosol] + L-methionine [periplasm] -> ADP [cytosol] + proton [cytosol] + L-methionine [cytosol] + hydrogenphosphate [cytosol]. L-methionine transport via ABC system, periplasmatic, no gene assigned.
- proton [periplasm] + L-methionine [periplasm] <-> proton [cytosol] + L-methionine [cytosol]. L-methionine reversible transport via proton symport, periplasmatic, no gene assigned.
- magnesium [extracellular space] <-> magnesium [periplasm]. magnesium diffusion extracellular to periplasm, no gene assigned.
- ATP [cytosol] + Water [cytosol] + magnesium [periplasm] -> ADP [cytosol] + proton [cytosol] + magnesium [cytosol] + hydrogenphosphate [cytosol]. magnesium transport via ABC system, periplasmatic, no gene assigned.
- Mn2+ [extracellular space] <-> Mn2+ [periplasm]. Mn2+ diffusion extracellular to periplasm, no gene assigned.
- proton [periplasm] + Mn2+ [periplasm] -> proton [cytosol] + Mn2+ [cytosol]. manganese transport in via proton symport, periplasmatic, no gene assigned.
- D-Mannitol [extracellular space] <-> D-Mannitol [periplasm]. D-Mannitol diffusion extracellular to periplasm, no gene assigned.
- D-Mannitol [periplasm] + Phosphoenolpyruvate [cytosol] -> D-Mannitol 1-phosphate [cytosol] + Pyruvate [cytosol]. mannitol transport via PEP:Pyr PTS, periplasmatic, no gene assigned.
- Sodium [extracellular space] <-> Sodium [periplasm]. Sodium diffusion extracellular to periplasm, no gene assigned.
- Nicotinate [extracellular space] <-> Nicotinate [periplasm]. Nicotinate diffusion extracellular to periplasm, no gene assigned.
- Nicotinate [periplasm] -> Nicotinate [cytosol]. Uptake of Nicotinic Acid , periplasmatic, no gene assigned.
- Ammonium [periplasm] <-> Ammonium [cytosol]. Transport of Ammonium ion, periplasmatic, no gene assigned.
- Ammonium [extracellular space] <-> Ammonium [periplasm]. Ammonium diffusion extracellular to periplasm, no gene assigned.
- nickel [extracellular space] <-> nickel [periplasm]. nickel diffusion extracellular to periplasm, no gene assigned.
- ATP [cytosol] + Water [cytosol] + nickel [periplasm] -> ADP [cytosol] + proton [cytosol] + nickel [cytosol] + hydrogenphosphate [cytosol]. nickel transport via ABC system, periplasmatic, no gene assigned.
- O2 [periplasm] -> O2 [cytosol]. O2 transport in via diffusion, periplasmatic, no gene assigned.
- O2 [extracellular space] <-> O2 [periplasm]. O2 diffusion extracellular to periplasm, no gene assigned.
- Lead [extracellular space] <-> Lead [periplasm]. Lead diffusion extracellular to periplasm, no gene assigned.
- ATP [cytosol] + Water [cytosol] + Lead [cytosol] -> ADP [cytosol] + proton [cytosol] + Lead [periplasm] + hydrogenphosphate [cytosol]. Lead (Pb+2) ABC transporter, periplasmatic, no gene assigned.
- Protoheme [extracellular space] <-> Protoheme [periplasm]. Protoheme diffusion extracellular to periplasm, no gene assigned.
- ATP [cytosol] + Water [cytosol] + Protoheme [periplasm] -> ADP [cytosol] + proton [cytosol] + Protoheme [cytosol] + hydrogenphosphate [cytosol]. Heme transport via ABC system, periplasmatic, no gene assigned.
- L-phenylalanine [extracellular space] <-> L-phenylalanine [periplasm]. L-phenylalanine diffusion extracellular to periplasm, no gene assigned.
- proton [periplasm] + L-phenylalanine [periplasm] <-> proton [cytosol] + L-phenylalanine [cytosol]. L-phenylalanine reversible transport via proton symport, periplasmatic, no gene assigned.
- ATP [cytosol] + Water [cytosol] + hydrogenphosphate [periplasm] -> ADP [cytosol] + proton [cytosol] + 2 hydrogenphosphate [cytosol]. phosphate transport via ABC system, periplasmatic, no gene assigned.
- 3 Sodium [periplasm] + hydrogenphosphate [periplasm] -> 3 Sodium [cytosol] + hydrogenphosphate [cytosol]. PIt7ir, periplasmatic, no gene assigned.
- hydrogenphosphate [extracellular space] <-> hydrogenphosphate [periplasm]. hydrogenphosphate diffusion extracellular to periplasm, no gene assigned.
- (R)-Pantothenate [extracellular space] <-> (R)-Pantothenate [periplasm]. (R)-Pantothenate diffusion extracellular to periplasm, no gene assigned.
- proton [periplasm] + (R)-Pantothenate [periplasm] <-> proton [cytosol] + (R)-Pantothenate [cytosol]. Pantothenate reversible transport via proton symport, periplasmatic, no gene assigned.
- ATP [cytosol] + Water [cytosol] + Phosphonate [periplasm] <-> ADP [cytosol] + proton [cytosol] + hydrogenphosphate [cytosol] + Phosphonate [cytosol]. phosphonate transport via ABC system, periplasmatic, no gene assigned.
- L-proline [extracellular space] <-> L-proline [periplasm]. L-proline diffusion extracellular to periplasm, no gene assigned.
- proton [periplasm] + L-proline [periplasm] <-> proton [cytosol] + L-proline [cytosol]. L-Proline Reversible Transport via Proton Symport, periplasmatic, no gene assigned.
- Putrescine [extracellular space] <-> Putrescine [periplasm]. Putrescine diffusion extracellular to periplasm, no gene assigned.
- ATP [cytosol] + Water [cytosol] + Putrescine [periplasm] -> ADP [cytosol] + proton [cytosol] + hydrogenphosphate [cytosol] + Putrescine [cytosol]. Putrescine-ABC transport, periplasmatic (EC 3.6.3.31), no gene assigned.
- ATP [cytosol] + Water [cytosol] + Ubiquinone-8 [periplasm] -> ADP [cytosol] + proton [cytosol] + hydrogenphosphate [cytosol] + Ubiquinone-8 [cytosol]. Ubiquinone-8 uptake via ABC transporter, periplasmatic, no gene assigned.
- Ubiquinone-8 [extracellular space] <-> Ubiquinone-8 [periplasm]. Ubiquinone-8 diffusion extracellular to periplasm, no gene assigned.
- Riboflavin [extracellular space] <-> Riboflavin [periplasm]. Riboflavin diffusion extracellular to periplasm, no gene assigned.
- proton [periplasm] + Riboflavin [periplasm] <-> proton [cytosol] + Riboflavin [cytosol]. riboflavin transport in via proton symport reversible, periplasmatic, no gene assigned.
- D-ribose [extracellular space] <-> D-ribose [periplasm]. D-ribose diffusion extracellular to periplasm, no gene assigned.
- ATP [cytosol] + Water [cytosol] + D-ribose [periplasm] -> ADP [cytosol] + proton [cytosol] + hydrogenphosphate [cytosol] + D-ribose [cytosol]. D-ribose transport via ABC system, periplasmatic (EC 3.6.3.17), no gene assigned.
- Salicin [extracellular space] <-> Salicin [periplasm]. Salicin diffusion extracellular to periplasm, no gene assigned.
- Phosphoenolpyruvate [cytosol] + Salicin [periplasm] -> Pyruvate [cytosol] + Salicin 6-phosphate [cytosol]. salicin transport via PEP:Pyr PTS, periplasmatic, no gene assigned.
- D-glucitol [extracellular space] <-> D-glucitol [periplasm]. D-glucitol diffusion extracellular to periplasm, no gene assigned.
- Phosphoenolpyruvate [cytosol] + D-glucitol [periplasm] -> Pyruvate [cytosol] + D-Sorbitol 6-phosphate [cytosol]. D sorbitol transport via PEPPyr PTS, periplasmatic, no gene assigned.
- proton [periplasm] + D-glucitol [periplasm] <-> proton [cytosol] + D-glucitol [cytosol]. D sorbitol transport in via proton symport, periplasmatic, no gene assigned.
- L-serine [extracellular space] <-> L-serine [periplasm]. L-serine diffusion extracellular to periplasm, no gene assigned.
- proton [periplasm] + L-serine [periplasm] <-> proton [cytosol] + L-serine [cytosol]. L-serine reversible transport via proton symport, periplasmatic, no gene assigned.
- Siroheme [extracellular space] <-> Siroheme [periplasm]. Siroheme diffusion extracellular to periplasm, no gene assigned.
- ATP [cytosol] + Water [cytosol] + Siroheme [periplasm] -> ADP [cytosol] + proton [cytosol] + hydrogenphosphate [cytosol] + Siroheme [cytosol]. Siroheme transport via ABC system, periplasmatic, no gene assigned.
- sulfate [extracellular space] <-> sulfate [periplasm]. sulfate diffusion extracellular to periplasm, no gene assigned.
- proton [periplasm] + sulfate [periplasm] <-> proton [cytosol] + sulfate [cytosol]. sulfate transport in via proton symport, periplasmatic, no gene assigned.
- Spermidine [extracellular space] <-> Spermidine [periplasm]. Spermidine diffusion extracellular to periplasm, no gene assigned.
- ATP [cytosol] + Water [cytosol] + Spermidine [periplasm] -> ADP [cytosol] + proton [cytosol] + hydrogenphosphate [cytosol] + Spermidine [cytosol]. spermidine transport via ABC system, periplasmatic (EC 3.6.3.31), no gene assigned.
- starch, structure 1 (1,6-{7[1,4-Glc], 4[1,4-Glc]}) [extracellular space] <-> starch, structure 1 (1,6-{7[1,4-Glc], 4[1,4-Glc]}) [periplasm]. starch, structure 1 (1,6-{7[1,4-Glc], 4[1,4-Glc]}) diffusion extracellular to periplasm, no gene assigned.
- starch, structure 2 (1,6-{2[1,4-Glc], [1,4-Glc]}) [extracellular space] <-> starch, structure 2 (1,6-{2[1,4-Glc], [1,4-Glc]}) [periplasm]. starch, structure 2 (1,6-{2[1,4-Glc], [1,4-Glc]}) diffusion extracellular to periplasm, no gene assigned.
- Sucrose [extracellular space] <-> Sucrose [periplasm]. Sucrose diffusion extracellular to periplasm, no gene assigned.
- Phosphoenolpyruvate [cytosol] + Sucrose [periplasm] -> Pyruvate [cytosol] + Sucrose 6-phosphate [cytosol]. sucrose transport via PEP:Pyr PTS, periplasmatic, no gene assigned.
- D-tagatose [extracellular space] <-> D-tagatose [periplasm]. D-tagatose diffusion extracellular to periplasm, no gene assigned.
- ATP [cytosol] + Water [cytosol] + D-tagatose [periplasm] -> ADP [cytosol] + proton [cytosol] + hydrogenphosphate [cytosol] + D-tagatose [cytosol]. D-Tagatose transport via ABC system, periplasmatic, no gene assigned.
- Thiamin [extracellular space] <-> Thiamin [periplasm]. Thiamin diffusion extracellular to periplasm, no gene assigned.
- proton [cytosol] + Thiamin [periplasm] <-> proton [periplasm] + Thiamin [cytosol]. Thiamine Transport in via Proton Antiport, periplasmatic, no gene assigned.
- L-threonine [extracellular space] <-> L-threonine [periplasm]. L-threonine diffusion extracellular to periplasm, no gene assigned.
- proton [periplasm] + L-threonine [periplasm] <-> proton [cytosol] + L-threonine [cytosol]. L-threonine reversible transport via proton symport, periplasmatic, no gene assigned.
- Trehalose [extracellular space] <-> Trehalose [periplasm]. Trehalose diffusion extracellular to periplasm, no gene assigned.
- Phosphoenolpyruvate [cytosol] + Trehalose [periplasm] -> Pyruvate [cytosol] + alpha,alpha-Trehalose 6-phosphate [cytosol]. trehalose transport via PEP:Pyr PTS, periplasmatic (EC 2.7.1.69), no gene assigned.
- L-tryptophan [extracellular space] <-> L-tryptophan [periplasm]. L-tryptophan diffusion extracellular to periplasm, no gene assigned.
- proton [periplasm] + L-tryptophan [periplasm] <-> proton [cytosol] + L-tryptophan [cytosol]. L-tryptophan reversible transport via proton symport, periplasmatic, no gene assigned.
- L-tyrosine [extracellular space] <-> L-tyrosine [periplasm]. L-tyrosine diffusion extracellular to periplasm, no gene assigned.
- proton [periplasm] + L-tyrosine [periplasm] <-> proton [cytosol] + L-tyrosine [cytosol]. L-tyrosine reversible transport via proton symport, periplasmatic, no gene assigned.
- uracil [extracellular space] <-> uracil [periplasm]. uracil diffusion extracellular to periplasm, no gene assigned.
- proton [periplasm] + uracil [periplasm] <-> proton [cytosol] + uracil [cytosol]. uracil transport in via proton symport reversible, periplasmatic, no gene assigned.
- L-valine [extracellular space] <-> L-valine [periplasm]. L-valine diffusion extracellular to periplasm, no gene assigned.
- proton [periplasm] + L-valine [periplasm] <-> proton [cytosol] + L-valine [cytosol]. L-valine reversible transport via proton symport, periplasmatic, no gene assigned.
- Zinc [extracellular space] <-> Zinc [periplasm]. Zinc diffusion extracellular to periplasm, no gene assigned.
- ATP [cytosol] + Water [cytosol] + Zinc [periplasm] -> ADP [cytosol] + proton [cytosol] + hydrogenphosphate [cytosol] + Zinc [cytosol]. zinc transport via ABC system, periplasmatic (EC 3.6.3.5), no gene assigned.

Subsystem: Transport, periplasmatic